A KEGG organism pathway
Organism: Weissella sagaensis (Prokaryotes > Bacteria > Bacilli > Weissella)
Derived from the reference map by orthology, which does not show that the pathway is active here.
Only part of this genome's gene assignments is listed here.

## Reactions
* Ammonia => L-Glutamine. ATP + L-Glutamate + Ammonia <=> ADP + Orthophosphate + L-Glutamine (R00253, EC 6.3.1.2). Catalysed by glutamine synthetase: glnA (AB9G37_00295).
* L-Glutamine => Ammonia. L-Glutamine + H2O <=> L-Glutamate + Ammonia (R00256, EC 3.5.1.2). Catalysed by phosphoribosylformylglycinamidine synthase subunit PurQ / glutaminase: purQ (AB9G37_03295).

The pathway described above: Arginine biosynthesis - Weissella sagaensis
KEGG pathway wsa00220
Class: Metabolism > Amino acid metabolism
